One subsystem of EMBL GEMs Brevinema andersonii ATCC 43811, a genome-scale metabolic model of Brevinema andersonii ATCC 43811: 4 reactions and 4 genes.
The model file names no subsystems; reactions are grouped by the subsystem or pathway that their identifiers have in BiGG, VMH, KEGG or MetaCyc, so a group may be only a fragment of its pathway.

reaction | equation | compartment | EC | gene rule | PMID
Alanine racemase | L-Alanine <=> D-Alanine | cytosol | 5.1.1.1 | WP_092319374.1 | -
L-asparaginase | L-Asparagine + H2O => L-Aspartate + Ammonium | cytosol | 3.5.1.38 | WP_092318443.1 | -
Aspartate transaminase | 2-Oxoglutarate + L-Aspartate <=> L-Glutamate + Oxaloacetate | cytosol | 2.6.1.1 | WP_092317372.1 | -
E L-alanine-alpha-keto acid aminotransferase | L-Alanine + Oxaloacetate <=> L-Aspartate + Pyruvate | cytosol | 2.6.1.12 | WP_092317623.1 | -

Subsystem: Alanine and Aspartate Metabolism